Reactions with no subsystem in Alkalispirochaeta americana ASpG1
Subsystem of EMBL GEMs Alkalispirochaeta americana ASpG1, a genome-scale metabolic model of Alkalispirochaeta americana ASpG1. It holds 15 reactions and 12 genes.

- H+ + NADH + Ammonium + Pyruvate -> L-Alanine + H2O + NAD+ in the cytosol. L-alanine dehydrogenase (EC 1.4.1.1), encoded by WP_076488798.1.
- 0.000215957 10-Formyltetrahydrofolate + 0.497466 L-Alanine + 0.000215957 S-Adenosyl-L-methionine + 0.286451 L-Arginine + 0.233442 L-Asparagine + 0.233442 L-Aspartate + 52.4155 ATP + 0.00504062 Calcium + 0.00504062 Chloride + 0.000557809 CoA + 9.68419e-05 Co2+ + 0.129292 CTP + 0.000686609 Cu2+ + 0.0886878 L-Cysteine + 0.0253397 DATP + 0.0261638 DCTP + 0.0261638 DGTP + 0.0253397 DTTP + 0.000215957 FAD + 0.00650293 Fe2+ + 0.00756142 Fe3+ + 0.254849 L-Glutamine + 0.254849 L-Glutamate + 0.59329 Glycine + 0.208303 GTP + 47.0666 H2O + 0.0917461 L-Histidine + 0.281354 L-Isoleucine + 0.189029 Potassium + 0.436303 L-Leucine + 0.332324 L-Lysine + 0.148832 L-Methionine + 0.00840103 Magnesium + 0.000215957 5,10-Methylenetetrahydrofolate + 0.000669178 Mn2+ + 9.68419e-05 Menaquinol 8 + 0.00177318 NAD+ + 0.000432883 NADP+ + 0.179414 L-Phenylalanine + 0.214074 L-Proline + 0.000215957 Pyridoxal 5'-phosphate + 0.000215957 Riboflavin + 0.208977 L-Serine + 0.004201 Sulfate + 0.000215957 5,6,7,8-Tetrahydrofolate + 0.000215957 Thiamine diphosphate + 0.245675 L-Threonine + 0.0550478 L-Tryptophan + 0.133541 L-Tyrosine + 0.0968419 Undecaprenyl-diphospho-N-acetylmuramoyl-(N-acetylglucosamine)-L-ala-D-glu-meso-2,6-diaminopimeloyl-D-ala-D-ala + 0.139553 UTP + 0.409798 L-Valine + 0.000330231 Zinc -> 52.2462 ADP + 52.2462 H+ + 52.242 Phosphate + 0.749462 Diphosphate in the cytosol. Biomass reaction, no gene assigned.
- (S)-3-Hydroxydodecanoyl-CoA <-> H2O + Trans Dodec 2 enoyl CoA in the cytosol. 3 hydroxyacyl CoA dehydratase  3 hydroxydodecanoyl CoA, no gene assigned.
- 2-Hydroxyhepta-2-4-dienedioate <-> 2-Oxohept-3-ene-1,7-dioate in the cytosol. 2-hydroxyhepta-2,4-diene-1,7-dioate isomerase, no gene assigned.
- 5-Formamido-1-(5-phospho-D-ribosyl)imidazole-4-carboxamide -> H2O + IMP in the cytosol. IMP cyclohydrolase (EC 3.5.4.10), encoded by WP_076487672.1.
- H+ + NADH + O2 -> Hydrogen peroxide + NAD+ in the cytosol. NADH oxidase (EC 1.6.3.3), encoded by WP_076489457.1 and WP_094336543.1.
- 3-Phospho-D-glyceroyl phosphate + ADP <-> 3-Phospho-D-glycerate + ATP in the cytosol. Phosphoglycerate kinase, encoded by WP_076487657.1.
- 3-Phospho-D-glycerate <-> D-Glycerate 2-phosphate in the cytosol. Phosphoglycerate mutase (EC 5.4.2.12), encoded by WP_083943871.1.
- 2 Reduced glutathione + S-Sulfo-L-cysteine <-> L-Cysteine + Oxidized glutathione + H+ + Sulfite in the cytosol. SCYSSL, no gene assigned.
- L-Glutamate + N-Succinyl-2-L-amino-6-oxoheptanedioate -> 2-Oxoglutarate + N-Succinyl-LL-2,6-diaminoheptanedioate in the cytosol. Succinyldiaminopimelate transaminase (EC 2.6.1.17), encoded by WP_076489337.1.
- D-Fructose -> D-Glucose in the cytosol. Xylose isomerase (EC 5.3.1.5), encoded by WP_076488533.1.
- H+ + NADH + 2 NADP+ + Ferredoxin (reduced form 4:2) -> NAD+ + 2 NADPH + Ferredoxin (oxidized form 4:2) in the cytosol. Ferredoxin : nadp reductase, encoded by WP_076488023.1.
- CoA + Pyruvate + Ferredoxin (oxidized form 4:2) <-> Acetyl-CoA + CO2 + H+ + Ferredoxin (reduced form 4:2) in the cytosol. Pyruvate synthase, encoded by WP_076487342.1.
- Acetoacetyl-CoA + Acetyl-CoA + H2O -> CoA + H+ + Hydroxymethylglutaryl CoA in the cytosol. Hydroxymethylglutaryl CoA synthase (ir) (EC 2.3.3.10), encoded by WP_076488627.1.
- 2 H+ + 2 NADPH + Hydroxymethylglutaryl CoA -> CoA + 2 NADP+ + R Mevalonate in the cytosol. Hydroxymethylglutaryl CoA reductase (ir) (EC 1.1.1.34), encoded by WP_083943823.1.